One subsystem of EMBL GEMs Streptomyces kebangsaanensis SUK12, a genome-scale metabolic model of Streptomyces kebangsaanensis SUK12: 10 reactions and 10 genes.
The model file names no subsystems; reactions are grouped by the subsystem or pathway that their identifiers have in BiGG, VMH, KEGG or MetaCyc, so a group may be only a fragment of its pathway.

1. Acyl Carrier Protein Synthase, EC 3.6.1.-
   CoA + H2O → 2 H+ + Pantetheine 4'-phosphate + Adenosine 3',5'-bisphosphate  (cytosol)
   Genes: WP_073947084.1

2. Futalosine synthase
   Chorismate + H+ + IMP + Phosphoenolpyruvate → CO2 + 2 Phosphate + Pyruvate + Futalosine  (cytosol)
   Genes: WP_073951599.1

3. Futalosine hydrolase, EC 3.2.2.26
   H2O + Futalosine → Hypoxanthine + De-hypoxanthine futalosine  (cytosol)
   Genes: WP_073946140.1

4. Dehypoxanthinylfutalosine cyclase
   2 S-Adenosyl-L-methionine + 2 Flavodoxin reduced + De-hypoxanthine futalosine → 2 5'-Deoxyadenosine + 2 Flavodoxin semi oxidized + 2 L-Methionine + Cyclic de-hypoxanthine futalosine  (cytosol)
   Genes: WP_073951598.1 or WP_073951668.1

5. 1,4-dihydroxy-6-naphthoate synthase
   Cyclic de-hypoxanthine futalosine → 1,4-Dihydroxy-2-naphthoate + D-Glyceraldehyde  (cytosol)
   Genes: WP_073946079.1

6. Hydroxymethylpyrimidine kinase (CTP)
   4-Amino-5-hydroxymethyl-2-methylpyrimidine + CTP → 4-Amino-2-methyl-5-phosphomethylpyrimidine + CDP + H+  (cytosol)
   Genes: WP_073950210.1

7. Hydroxymethylpyrimidine kinase (UTP)
   4-Amino-5-hydroxymethyl-2-methylpyrimidine + UTP → 4-Amino-2-methyl-5-phosphomethylpyrimidine + H+ + UDP  (cytosol)
   Genes: WP_073950210.1

8. Hydroxymethylpyrimidine kinase (GTP)
   4-Amino-5-hydroxymethyl-2-methylpyrimidine + GTP → 4-Amino-2-methyl-5-phosphomethylpyrimidine + GDP + H+  (cytosol)
   Genes: WP_073950210.1

9. 2C-methyl-D-erythritol 2,4 cyclodiphosphate dehydratase
   2-C-methyl-D-erythritol 2,4-cyclodiphosphate + H+ + Ferredoxin (reduced form 4:2) → 1-hydroxy-2-methyl-2-(E)-butenyl 4-diphosphate + H2O + Ferredoxin (oxidized form 4:2)  (cytosol)
   Genes: WP_073946019.1

10. Phosphopantothenate-cysteine ligase, EC 6.3.2.5
   D-4'-Phosphopantothenate + CTP + L-Cysteine → N-((R)-4-Phosphopantothenoyl)-L-cysteine + CDP + H+ + Phosphate  (cytosol)
   Genes: WP_073945739.1 or WP_073951234.1

Subsystem: Vitamins and Cofactor Biosynthesis